L-serine biosynthesis in Hydrogenibacillus schlegelii

Class: Amino-acid biosynthesis. Proteins placed by automatic annotation (unreviewed entries).

Sub-pathway: L-serine from 3-phospho-D-glycerate
Step 1 of 3: phosphoglycerate dehydrogenase (EC 1.1.1.95); 2-oxoglutarate reductase (EC 1.1.1.399). Genes: SA87_03090 (A0A132NAB6)
  (2R)-3-phosphoglycerate + NAD(+) = 3-phosphooxypyruvate + NADH + H(+) [RHEA:12641]
  (R)-2-hydroxyglutarate + NAD(+) = 2-oxoglutarate + NADH + H(+) [RHEA:49612]
